Organism: Desulfarculus baarsii DSM 2075. Proteins placed by automatic annotation (unreviewed entries).

Sub-pathway: (R)-pantoate from 3-methyl-2-oxobutanoate
Step 1 of 2: 3-methyl-2-oxobutanoate hydroxymethyltransferase (EC 2.1.2.11). Genes: panB (Deba_1326, E1QGK1)
  (6R)-5,10-methylene-5,6,7,8-tetrahydrofolate + 3-methyl-2-oxobutanoate + H2O = 2-dehydropantoate + (6S)-5,6,7,8-tetrahydrofolate [RHEA:11824]
Step 2 of 2: 2-dehydropantoate 2-reductase (EC 1.1.1.169). Genes: Deba_1325 (E1QGK0), Deba_2146 (E1QIW8)
  (R)-pantoate + NADP(+) = 2-dehydropantoate + NADPH + H(+) [RHEA:16233]

Sub-pathway: beta-alanine from L-aspartate
Step 1 of 1: aspartate 1-decarboxylase (EC 4.1.1.11). Genes: panD (Deba_0938, E1QFH2)
  L-aspartate + H(+) = beta-alanine + CO2 [RHEA:19497]

Sub-pathway: (R)-pantothenate from (R)-pantoate and beta-alanine
Step 1 of 1: pantoate--beta-alanine ligase (AMP-forming) (EC 6.3.2.1). Genes: panC (Deba_0939, E1QFH3)
  (R)-pantoate + beta-alanine + ATP = (R)-pantothenate + AMP + diphosphate + H(+) [RHEA:10912]

Pathway: (R)-pantothenate biosynthesis (cofactor biosynthesis) in Desulfarculus baarsii DSM 2075.
